Protein biosynthesis > organelle machinery > translation elongation > elongation factor (EF-Tu)
Cenchrus purpureus, MapMan bin assignment (PLAZA 5.0)

Identifier: 17.7.4.1
Parent bin: Protein biosynthesis > organelle machinery > translation elongation

Genes assigned to this bin (5):
- GWHGAORA020586
- GWHGAORA024225
- GWHGAORA024257
- GWHGAORA050229
- GWHGAORA059680
